Organism: Sorangium cellulosum So ce56, genome GCF_000067165.1 (Myxococcota); 8 of 12 orthologous groups of one pathway present.

- ribA, GTP cyclohydrolase II (COG0807; EC 3.5.4.25): SCE_RS24880 (WP_044965707.1, 255 aa), SCE_RS27105 (WP_012237912.1, 225 aa), SCE_RS37235 (WP_012239875.1, 389 aa)
  GTP + 4 H2O = 2,5-diamino-6-hydroxy-4-(5-phosphoribosylamino)-pyrimidine + formate + 2 phosphate + 3 H(+)
- ArfB, 2-amino-5-formylamino-6-ribosylaminopyrimidin-4-one 5'-monophosphate deformylase (COG1402; EC 3.5.1.102): SCE_RS10225 (WP_012234629.1, 264 aa)
  2-amino-5-formylamino-6-(5-phospho-D-ribosylamino)pyrimidin-4(3H)-one + H2O = 2,5-diamino-6-(1-D-ribosylamino)pyrimidin-4(3H)-one 5'-phosphate + formate + H(+)
- RibD1, Diaminohydroxyphosphoribosylaminopyrimidine deaminase (COG0117; EC 3.5.4.26): SCE_RS19540 (WP_012236441.1, 381 aa), SCE_RS42920 (WP_012240987.1, 187 aa)
  2,5-diamino-6-hydroxy-4-(5-phosphoribosylamino)-pyrimidine + H2O + H(+) = 5-amino-6-(5-phospho-D-ribosylamino)uracil + NH4(+)
- RibD2, 5-amino-6-(5-phosphoribosylamino)uracil reductase (COG1985; EC 1.1.1.193): SCE_RS19540 (WP_012236441.1, 381 aa), SCE_RS29445 (WP_012238358.1, 229 aa)
  5-amino-6-(5-phospho-D-ribitylamino)uracil + NADP(+) = 5-amino-6-(5-phospho-D-ribosylamino)uracil + NADPH + H(+)
- RibB, 3,4-dihydroxy-2-butanone 4-phosphate synthase (COG0108; EC 4.1.99.12): SCE_RS11730 (WP_044968315.1, 371 aa), SCE_RS37235 (WP_012239875.1, 389 aa)
  D-ribulose 5-phosphate = (2S)-2-hydroxy-3-oxobutyl phosphate + formate + H(+)
- RibE, 6,7-dimethyl-8-ribityllumazine synthase (COG0054; EC 2.5.1.78): SCE_RS37240 (WP_044966696.1, 169 aa)
  (2S)-2-hydroxy-3-oxobutyl phosphate + 5-amino-6-(D-ribitylamino)uracil = 6,7-dimethyl-8-(1-D-ribityl)lumazine + phosphate + 2 H2O + H(+)
- RibC, Riboflavin synthase (COG0307; EC 2.5.1.9): SCE_RS37230 (WP_012239874.1, 247 aa)
  2 6,7-dimethyl-8-(1-D-ribityl)lumazine + H(+) = 5-amino-6-(D-ribitylamino)uracil + riboflavin
- RibF1, FAD synthase (COG0196; EC 2.7.7.2): SCE_RS35560 (WP_044966560.1, 333 aa)
  FMN + ATP + H(+) = FAD + diphosphate
Not found in this genome: gch3 (COG2429), RibCA (COG1731), RifK (COG1339), RibL (COG0615)

Pathway or system: Riboflavin/FAD biosynthesis.
